One subsystem of EMBL GEMs Mastigocladus laminosus UU774, a genome-scale metabolic model of Mastigocladus laminosus UU774: 77 reactions and 3 genes.
The model file names no subsystems; reactions are grouped by the subsystem or pathway that their identifiers have in BiGG, VMH, KEGG or MetaCyc, so a group may be only a fragment of its pathway.

- Acetate [extracellular space] <-> Acetate [periplasm]. Acetate transport via diffusion (extracellular to periplasm), encoded by WP_017312057.1 or WP_072046950.1.
- 2-Oxoglutarate [extracellular space] <-> 2-Oxoglutarate [periplasm]. Alpha-ketoglutarate transport via diffusion (extracellular to periplasm), no gene assigned.
- D-Alanyl-D-alanine [extracellular space] <-> D-Alanyl-D-alanine [periplasm]. D-alanyl-D-alanine (DalaDala) transport via diffusion (extracellular to periplasm), no gene assigned.
- L-Alanine [extracellular space] <-> L-Alanine [periplasm]. L-alanine transport via diffusion (extracellular to periplasm), no gene assigned.
- N-Acetyl-D-glucosamine(anhydrous)N-Acetylmuramic acid [extracellular space] <-> N-Acetyl-D-glucosamine(anhydrous)N-Acetylmuramic acid [periplasm]. GlcNAc-anhMurNAc transport via diffusion (extracellular to periplasm), no gene assigned.
- L-Arginine [extracellular space] <-> L-Arginine [periplasm]. L-arginine transport via diffusion (extracellular to periplasm), no gene assigned.
- Arsenite [extracellular space] <-> Arsenite [periplasm]. Arsenite transport via diffusion (extracellular to periplasm), no gene assigned.
- L-Aspartate [extracellular space] <-> L-Aspartate [periplasm]. L-aspartate transport via diffusion (extracellular to periplasm), no gene assigned.
- Butanesulfonate [extracellular space] <-> Butanesulfonate [periplasm]. Butanesulfonate transport via diffusion (extracellular to periplasm), encoded by WP_017312057.1 or WP_072046950.1.
- Butyrate (n-C4:0) [extracellular space] <-> Butyrate (n-C4:0) [periplasm]. Butyrate transport via diffusion (extracellular to periplasm), encoded by WP_017312057.1 or WP_072046950.1.
- Calcium [extracellular space] <-> Calcium [periplasm]. Calcium (Ca+2) transport via diffusion (extracellular to periplasm) (EC 3.6.3.8), encoded by WP_017312057.1 or WP_072046950.1.
- Cadmium [extracellular space] <-> Cadmium [periplasm]. Cadmium (Cd+2) transport via diffusion (extracellular to periplasm), encoded by WP_017312057.1 or WP_072046950.1.
- Cys-Gly [extracellular space] <-> Cys-Gly [periplasm]. L-Cysteinylglycine transport via diffusion (extracellular to periplasm), no gene assigned.
- Chloride [extracellular space] <-> Chloride [periplasm]. Chloride (Cl-1) transport via diffusion (extracellular to periplasm), encoded by WP_017312057.1 or WP_072046950.1.
- CO2 [extracellular space] <-> CO2 [periplasm]. CO2 transport via diffusion (extracellular to periplasm), encoded by WP_017312057.1 or WP_072046950.1.
- Co2+ [extracellular space] <-> Co2+ [periplasm]. Cobalt (Co+2) transport via diffusion (extracellular to periplasm), encoded by WP_017312057.1 or WP_072046950.1.
- L-Carnitine [extracellular space] <-> L-Carnitine [periplasm]. L-carnitine transport via diffusion (extracellular to periplasm), no gene assigned.
- Cu2+ [extracellular space] <-> Cu2+ [periplasm]. Copper (Cu+2) transport via diffusion (extracellular to periplasm), encoded by WP_017312057.1 or WP_072046950.1.
- Cu+ [extracellular space] <-> Cu+ [periplasm]. Copper (Cu+1) transport via diffusion (extracellular to periplasm), encoded by WP_017312057.1 or WP_072046950.1.
- Decanoate (n-C10:0) [extracellular space] <-> Decanoate (n-C10:0) [periplasm]. Decanoate transport via diffusion (extracellular to periplasm), no gene assigned.
- Ethanesulfonate [extracellular space] <-> Ethanesulfonate [periplasm]. Ethanesulfonate transport via diffusion (extracellular to periplasm), encoded by WP_017312057.1 or WP_072046950.1.
- Ethanol [extracellular space] <-> Ethanol [periplasm]. Ethanol transport via diffusion (extracellular to periplasm), encoded by WP_017312057.1 or WP_072046950.1.
- Fe2+ [extracellular space] <-> Fe2+ [periplasm]. Iron (II) transport via diffusion (extracellular to periplasm), encoded by WP_017312057.1 or WP_072046950.1.
- Fe3+ [extracellular space] <-> Fe3+ [periplasm]. Iron (III) transport via diffusion (extracellular to periplasm), encoded by WP_017312057.1 or WP_072046950.1.
- Formate [extracellular space] <-> Formate [periplasm]. Formate transport via diffusion (extracellular to periplasm), encoded by WP_017312057.1 or WP_072046950.1.
- Fumarate [extracellular space] <-> Fumarate [periplasm]. Fumarate transport via diffusion (extracellular to periplasm), no gene assigned.
- D-Glucose 1-phosphate [extracellular space] <-> D-Glucose 1-phosphate [periplasm]. D-glucose 1-phosphate transport via diffusion, no gene assigned.
- Sn-Glycero-3-phosphoethanolamine [extracellular space] <-> Sn-Glycero-3-phosphoethanolamine [periplasm]. Glycero-3-phosphoethanolamine transport via diffusion (extracellular to periplasm), no gene assigned.
- Alpha-D-Galactose 1-phosphate [extracellular space] <-> Alpha-D-Galactose 1-phosphate [periplasm]. D-galactose 1-phosphate transport via diffusion (extracellular to periplasm), no gene assigned.
- D-Galactose [extracellular space] <-> D-Galactose [periplasm]. D-galactose transport via diffusion (extracellular to periplasm), no gene assigned.
- D-Glucose [extracellular space] <-> D-Glucose [periplasm]. Glucose transport via diffusion (extracellular to periplasm), no gene assigned.
- D-Glucuronate [extracellular space] <-> D-Glucuronate [periplasm]. D-glucuronat transport via diffusion (extracellular to periplasm), encoded by WP_017312057.1 or WP_072046950.1.
- L-Glutamine [extracellular space] <-> L-Glutamine [periplasm]. L-glutamine transport via diffusion (extracellular to periplasm), no gene assigned.
- Glycerol 3-phosphate [extracellular space] <-> Glycerol 3-phosphate [periplasm]. Glycerol-3-phosphate transport via diffusion (extracellular to periplasm), no gene assigned.
- Glycerol [extracellular space] <-> Glycerol [periplasm]. Glycerol transport via diffusion (extracellular to periplasm), encoded by WP_017312057.1 or WP_072046950.1.
- Glycine [extracellular space] <-> Glycine [periplasm]. Glycine transport via diffusion (extracellular to periplasm), no gene assigned.
- Reduced glutathione [extracellular space] <-> Reduced glutathione [periplasm]. Glutathione transport via diffusion (extracellular to periplasm), no gene assigned.
- H2O [extracellular space] <-> H2O [periplasm]. H2O transport via diffusion (extracellular to periplasm), encoded by WP_017312057.1 or WP_044452008.1 or WP_072046950.1 (can also be spontaneous).
- Hydrogen sulfide [extracellular space] <-> Hydrogen sulfide [periplasm]. H2s transport via diffusion (extracellular to periplasm), no gene assigned.
- H2 [extracellular space] <-> H2 [periplasm]. Hydrogen transport via diffusion (extracellular to periplasm), encoded by WP_017312057.1 or WP_072046950.1.
- H+ [extracellular space] <-> H+ [periplasm]. Proton transport via diffusion (extracellular to periplasm), encoded by WP_017312057.1 or WP_072046950.1.
- Hexanoate (n-C6:0) [extracellular space] <-> Hexanoate (n-C6:0) [periplasm]. Hexanoate transport via diffusion (extracellular to periplasm), no gene assigned.
- Hypoxanthine [extracellular space] <-> Hypoxanthine [periplasm]. Hypoxanthine transport via diffusion (extracellular to periplasm), encoded by WP_017312057.1 or WP_072046950.1.
- Isethionic acid [extracellular space] <-> Isethionic acid [periplasm]. Isethionate transport via diffusion (extracellular to periplasm), encoded by WP_017312057.1 or WP_072046950.1.
- Potassium [extracellular space] <-> Potassium [periplasm]. Potassium transport via diffusion (extracellular to periplasm), encoded by WP_017312057.1 or WP_072046950.1.
- L-Leucine [extracellular space] <-> L-Leucine [periplasm]. L-leucine transport via diffusion (extracellular to periplasm), encoded by WP_017312057.1 or WP_072046950.1.
- L-Lysine [extracellular space] <-> L-Lysine [periplasm]. L-lysine transport via diffusion (extracellular to periplasm), encoded by WP_017312057.1 or WP_072046950.1.
- Melibiose [extracellular space] <-> Melibiose [periplasm]. Melibiose transport via diffusion (extracellular to periplasm), no gene assigned.
- Methanol [extracellular space] <-> Methanol [periplasm]. Methanol transport via diffusion (extracellular to periplasm), encoded by WP_017312057.1 or WP_072046950.1.
- Magnesium [extracellular space] <-> Magnesium [periplasm]. Magnesium (Mg+2) transport via diffusion (extracellular to periplasm), encoded by WP_017312057.1 or WP_072046950.1.
- Mn2+ [extracellular space] <-> Mn2+ [periplasm]. Manganese (Mn+2) transport via diffusion (extracellular to periplasm), encoded by WP_017312057.1 or WP_072046950.1.
- Molybdate [extracellular space] <-> Molybdate [periplasm]. Molybdate transport via diffusion (extracellular to periplasm), encoded by WP_017312057.1 or WP_072046950.1.
- Methanesulfonate [extracellular space] <-> Methanesulfonate [periplasm]. Methanesulfonate transport via diffusion (extracellular to periplasm), encoded by WP_017312057.1 or WP_072046950.1.
- Sodium [extracellular space] <-> Sodium [periplasm]. Sodium transport via diffusion (extracellular to periplasm), encoded by WP_017312057.1 or WP_072046950.1.
- Ammonium [extracellular space] <-> Ammonium [periplasm]. Ammonia transport via diffusion (extracellular to periplasm), encoded by WP_017312057.1 or WP_072046950.1 (can also be spontaneous).
- Nickel [extracellular space] <-> Nickel [periplasm]. Nickel transport via diffusion (extracellular to periplasm), encoded by WP_017312057.1 or WP_072046950.1.
- Nitrite [extracellular space] <-> Nitrite [periplasm]. Nitrite transport via diffusion (extracellular to periplasm), encoded by WP_017312057.1 or WP_072046950.1.
- Nitrate [extracellular space] <-> Nitrate [periplasm]. Nitrate transport via diffusion (extracellular to periplasm), encoded by WP_017312057.1 or WP_072046950.1.
- Oxaloacetate [extracellular space] <-> Oxaloacetate [periplasm]. Oxaloacetate transport via diffusion extracellular to periplasm (EC 5.3.2.2), no gene assigned.
- Octanoate (n-C8:0) [extracellular space] <-> Octanoate (n-C8:0) [periplasm]. Octanoate transport via diffusion (extracellular to periplasm), no gene assigned.
- Orotate [extracellular space] <-> Orotate [periplasm]. Orotate transport via diffusion (extracellular to periplasm), no gene assigned.
- Phosphate [extracellular space] <-> Phosphate [periplasm]. Phosphate transport via diffusion (extracellular to periplasm), encoded by WP_017312057.1 or WP_072046950.1.
- Propionate (n-C3:0) [extracellular space] <-> Propionate (n-C3:0) [periplasm]. Propionate transport via diffusion, encoded by WP_017312057.1 or WP_072046950.1.
- Pyridoxamine [extracellular space] <-> Pyridoxamine [periplasm]. Pyridoxamine transport via diffusion (extracellular), no gene assigned.
- Pyruvate [extracellular space] <-> Pyruvate [periplasm]. Pyruvate transport via diffusion (extracellular to periplasm), encoded by WP_017312057.1 or WP_072046950.1.
- D-Ribose [extracellular space] <-> D-Ribose [periplasm]. Ribose transport via diffusion (extracellular to periplasm), no gene assigned.
- L-Serine [extracellular space] <-> L-Serine [periplasm]. L-serine transport via diffusion (extracellular to periplasm), no gene assigned.
- Shikimate [extracellular space] <-> Shikimate [periplasm]. Shikimate transport via diffusion (extracellular to periplasm), no gene assigned.
- Sulfite [extracellular space] <-> Sulfite [periplasm]. Sulfite transport via diffusion (extracellular to periplasm), encoded by WP_017312057.1 or WP_072046950.1.
- Sulfate [extracellular space] <-> Sulfate [periplasm]. Sulfate transport via diffusion (extracellular to periplasm), encoded by WP_017312057.1 or WP_072046950.1.
- Sulfoacetate [extracellular space] <-> Sulfoacetate [periplasm]. Sulfoaceate transport via diffusion (extracellular to periplasm), encoded by WP_017312057.1 or WP_072046950.1.
- D-tartrate [extracellular space] <-> D-tartrate [periplasm]. D-tartrate transport via diffusion (extracellular to periplasm), no gene assigned.
- Taurine [extracellular space] <-> Taurine [periplasm]. Taurine transport via diffusion (extracellular to periplasm), encoded by WP_017312057.1 or WP_072046950.1.
- Thiosulfate [extracellular space] <-> Thiosulfate [periplasm]. Thiosulfate transport via diffusion (extracellular to periplasm), encoded by WP_017312057.1 or WP_072046950.1.
- Urea [extracellular space] <-> Urea [periplasm]. Urea transport via diffusion (extracellular to periplasm), no gene assigned.
- L-Valine [extracellular space] <-> L-Valine [periplasm]. L-valine transport via diffusion (extracellular to periplasm), encoded by WP_017312057.1 or WP_072046950.1.
- Zinc [extracellular space] <-> Zinc [periplasm]. Zinc (Zn+2) transport via diffusion (extracellular to periplasm), encoded by WP_017312057.1 or WP_072046950.1.

Subsystem: Transport, Outer Membrane Porin